# clathrin-mediated endocytosis pathway

Organism: Sus scrofa
Source: Rat Genome Database Pathway Ontology annotations
Evidence codes: ISO sequence orthology

The clathrin-mediated endocytosis pathway involves clathrin-coated vesicles used for the engulfment of material.

Genes annotated directly (1):
- FCGR2B (Fc gamma receptor IIb): ISO PMID:17680646

Identifier: PW:0001142
Parent terms: is a endocytosis pathway
